Thymidylate biosynthesis in Kroppenstedtia eburnea DSM 45196

Genome GCF_013282215.1 (Bacilli); 5 of 7 orthologous groups present.

- Dcd, dCTP deaminase (COG0717; EC 3.5.4.13): GXN75_RS12665 (WP_076524242.1, 185 aa)
- Dut, dUTP pyrophosphatase (dUTPase) (COG0756; EC 3.6.1.23): GXN75_RS09580 (WP_009708759.1, 148 aa)
- Dut2, Dimeric dUTPase (COG4508; EC 3.6.1.23): GXN75_RS00190 (WP_076523626.1, 202 aa)
- ThyA, Thymidylate synthase (COG0207; EC 2.1.1.45): GXN75_RS13335 (WP_076524091.1, 264 aa)
- Tmk, Thymidylate kinase (COG0125; EC 2.7.4.9): GXN75_RS00530 (WP_076525195.1, 218 aa)
Not found in this genome: NrdD (COG1328), ThyX (COG1351)
